L-histidine degradation into L-glutamate in Pigmentiphaga litoralis

Class: Amino-acid degradation. Proteins placed by automatic annotation (unreviewed entries).

Sub-pathway: N-formimidoyl-L-glutamate from L-histidine
Step 2 of 3: urocanate hydratase (EC 4.2.1.49). Genes: hutU (FHW18_004320, A0A7Y9IZ05)
  4-imidazolone-5-propanoate = trans-urocanate + H2O [RHEA:13101]
Step 3 of 3: imidazolonepropionase (EC 3.5.2.7). Genes: hutI (FHW18_004322, A0A7Y9IY80)
  4-imidazolone-5-propanoate + H2O = N-formimidoyl-L-glutamate [RHEA:23660]
